Glycerol degradation via glycerol kinase pathway in Dyella jiangningensis

Class: Polyol metabolism. Proteins placed by automatic annotation (unreviewed entries).

Sub-pathway: sn-glycerol 3-phosphate from glycerol
Step 1 of 1: glycerol kinase (EC 2.7.1.30). Genes: glpK (CA260_02285, A0A328P898)
  glycerol + ATP = sn-glycerol 3-phosphate + ADP + H(+) [RHEA:21644]
